Organism: Halothiobacillus diazotrophicus. Proteins placed by automatic annotation (unreviewed entries).

Sub-pathway: 1-deoxy-D-xylulose 5-phosphate from D-glyceraldehyde 3-phosphate and pyruvate
Step 1 of 1: 1-deoxy-D-xylulose-5-phosphate synthase (EC 2.2.1.7). Genes: dxs (A9404_05765, A0A191ZGG8)
  D-glyceraldehyde 3-phosphate + pyruvate + H(+) = 1-deoxy-D-xylulose 5-phosphate + CO2 [RHEA:12605]

Pathway: 1-deoxy-D-xylulose 5-phosphate biosynthesis (metabolic intermediate biosynthesis) in Halothiobacillus diazotrophicus.
